Coenzyme metabolism > tetrapyrrol biosynthesis > protoporphyrin IX formation > coproporphyrinogen III oxidase activities
Helianthus annuus, MapMan bin assignment (PLAZA 5.0)

Identifier: 7.12.4.2
Parent bin: Coenzyme metabolism > tetrapyrrol biosynthesis > protoporphyrin IX formation
Child terms with annotated genes: Coenzyme metabolism > tetrapyrrol biosynthesis > protoporphyrin IX formation > coproporphyrinogen III oxidase activities > oxygen-dependent coproporphyrinogen III oxidase (HemF) (1); Coenzyme metabolism > tetrapyrrol biosynthesis > protoporphyrin IX formation > coproporphyrinogen III oxidase activities > oxygen-independent coproporphyrinogen III oxidase (HemN) (1)

Coenzyme metabolism > tetrapyrrol biosynthesis > protoporphyrin IX formation > coproporphyrinogen III oxidase activities > oxygen-dependent coproporphyrinogen III oxidase (HemF) (1):
HanXRQChr03g0090181

Coenzyme metabolism > tetrapyrrol biosynthesis > protoporphyrin IX formation > coproporphyrinogen III oxidase activities > oxygen-independent coproporphyrinogen III oxidase (HemN) (1):
HanXRQChr05g0154751
